Organism: Oryza sativa Kitaake
Source: MapMan bin assignment (PLAZA 5.0)

Genes assigned to this bin (7):
OsKitaake01g115700, OsKitaake03g063600, OsKitaake07g211100, OsKitaake08g234400, OsKitaake09g165600, OsKitaake11g010900, OsKitaake12g015300

MapMan bin: Cytoskeleton organisation > microtubular network > microtubule dynamics > cortical microtubule organisation > regulatory protein (CORD)
Identifier: 20.1.5.4.2
Parent bin: Cytoskeleton organisation > microtubular network > microtubule dynamics > cortical microtubule organisation
